MapMan bin: Vesicle trafficking > endocytic trafficking > ESCRT-mediated sorting > ESCRT-III complex > associated component VPS46/CHMP1
Species: Lotus japonicus
Database: MapMan bin assignment (MapMan store resource 543)
Identifier: 22.3.1.3.5
Parent bin: Vesicle trafficking > endocytic trafficking > ESCRT-mediated sorting > ESCRT-III complex

Genes assigned to this bin (2):
- lotjagi1g1v0549300
- lotjagi3g1v0022600
